FMN biosynthesis in Kuraishia capsulata CBS 1993

Class: Cofactor biosynthesis. Proteins placed by automatic annotation (unreviewed entries).

Other members. Genes: KUCA_T00004248001 (W6MNQ6)
